# Phenylalanine metabolism - Carettochelys insculpta (pitted-shelled turtle)
KEGG pathway ciz00360
Organism: Carettochelys insculpta (pitted-shelled turtle) (Eukaryotes > Animals > Reptiles > Testudines)
Projected from a reference pathway through KEGG orthologs, so not all of it need apply to this organism.
Only part of this genome's gene assignments is listed here.
Class: Metabolism > Amino acid metabolism

Reactions
- Phenylpyruvate <=> L-Phenylalanine. L-Phenylalanine + 2-Oxoglutarate <=> Phenylpyruvate + L-Glutamate (R00694, EC 2.6.1.1, 2.6.1.5). Catalysed by tyrosine aminotransferase: TAT (142020748); aspartate aminotransferase, cytoplasmic: GOT1L1 (142004210), GOT1 (142015651); aspartate aminotransferase, mitochondrial: GOT2 (142020914).
- Phenylpyruvate => 2-Hydroxyphenylacetate. Phenylpyruvate + Oxygen <=> 2-Hydroxyphenylacetate + CO2 (R01372, EC 1.13.11.27). Catalysed by 4-hydroxyphenylpyruvate dioxygenase: HPD (142022769).
- Phenylacetaldehyde <=> Phenylacetic acid. Phenylacetaldehyde + NAD+ + H2O <=> Phenylacetic acid + NADH + H+ (R02536, EC 1.2.1.5). Catalysed by aldehyde dehydrogenase (NAD(P)+): 142014061, 142014893.
- Phenylacetaldehyde <=> Phenylacetic acid. Phenylacetaldehyde + NADP+ + H2O <=> Phenylacetic acid + NADPH + H+ (R02537, EC 1.2.1.5). Catalysed by aldehyde dehydrogenase (NAD(P)+): 142014061, 142014893.
- Phenylpyruvate <=> 2-Hydroxy-3-phenylpropenoate (R01378, EC 5.3.2.1). Catalysed by phenylpyruvate tautomerase: MIF (142022586).
- L-Phenylalanine => Phenylpyruvate. L-Phenylalanine + H2O + Oxygen <=> Phenylpyruvate + Ammonia + Hydrogen peroxide (R00689, EC 1.4.3.2). Catalysed by L-amino-acid oxidase: 142024667, 142024826, 142024872, 142024876.
- L-Phenylalanine => Phenethylamine. L-Phenylalanine <=> Phenethylamine + CO2 (R00699, EC 4.1.1.28). Catalysed by aromatic-L-amino-acid/L-tryptophan decarboxylase: DDC (142008298).
- Phenethylamine <=> Phenylacetaldehyde. Phenethylamine + Oxygen + H2O <=> Phenylacetaldehyde + Ammonia + Hydrogen peroxide (R02613, EC 1.4.3.21, 1.4.3.4). Catalysed by monoamine oxidase: 142006889, 142013576; primary-amine oxidase: 142002810, 142002813.
- L-Phenylalanine => L-Tyrosine. Tetrahydrobiopterin + L-Phenylalanine + Oxygen <=> Dihydrobiopterin + L-Tyrosine + H2O (R01795, EC 1.14.16.1). Catalysed by phenylalanine-4-hydroxylase: PAH (142017046).
